Organism: Solanum lycopersicum
Source: MapMan bin assignment (PLAZA 5.0)

Genes assigned to this bin (6):
CAS1 lTTS1 OSC1 OSC2 Solyc05g047580.4 Solyc12g006520.2

MapMan bin: Secondary metabolism > terpenoids > terpene biosynthesis > triterpenoid synthase
Identifier: 9.1.4.3
Parent bin: Secondary metabolism > terpenoids > terpene biosynthesis
